L-valine biosynthesis in Microcella alkaliphila

Class: Amino-acid biosynthesis. Proteins placed by automatic annotation (unreviewed entries).

Sub-pathway: L-valine from pyruvate
Step 1 of 4: acetolactate synthase (EC 2.2.1.6). Genes: EV140_2355 (A0A0U4WZF0), EV140_2354 (A0A4Q7TCJ8)
  2 pyruvate + H(+) = (2S)-2-acetolactate + CO2 [RHEA:25249]
Step 2 of 4: ketol-acid reductoisomerase (NADP(+)) (EC 1.1.1.86); ketol-acid reductoisomerase [NAD(P)(+)] (EC 1.1.1.383). Genes: ilvC (EV140_2356, A0A4Q7TCG0)
  (2R)-2,3-dihydroxy-3-methylbutanoate + NADP(+) = (2S)-2-acetolactate + NADPH + H(+) [RHEA:22068]
  (2R,3R)-2,3-dihydroxy-3-methylpentanoate + NADP(+) = (S)-2-ethyl-2-hydroxy-3-oxobutanoate + NADPH + H(+) [RHEA:13493]
Step 3 of 4: dihydroxy-acid dehydratase (EC 4.2.1.9). Genes: ilvD (EV140_2353, A0A4Q7TD49)
  (2R,3R)-2,3-dihydroxy-3-methylpentanoate = (S)-3-methyl-2-oxopentanoate + H2O [RHEA:27694]
  (2R)-2,3-dihydroxy-3-methylbutanoate = 3-methyl-2-oxobutanoate + H2O [RHEA:24809]
Step 4 of 4: branched-chain-amino-acid transaminase (EC 2.6.1.42). Genes: EV140_2366 (A0A4Q7TCG9)
  L-isoleucine + 2-oxoglutarate = (S)-3-methyl-2-oxopentanoate + L-glutamate [RHEA:24801]
  L-leucine + 2-oxoglutarate = 4-methyl-2-oxopentanoate + L-glutamate [RHEA:18321]
  L-valine + 2-oxoglutarate = 3-methyl-2-oxobutanoate + L-glutamate [RHEA:24813]
